Myo-inositol degradation into D-glucuronate in Sphaeramia orbicularis

Class: Polyol metabolism. Proteins placed by automatic annotation (unreviewed entries).

Sub-pathway: D-glucuronate from myo-inositol
Step 1 of 1: inositol oxygenase (EC 1.13.99.1). Genes: miox (A0A673BWJ9)
  myo-inositol + O2 = D-glucuronate + H2O + H(+) [RHEA:23696]
